Leuconostoc suionicum DSM 20241
===============================

Carbohydrate-active enzymes of this genome, by CAZy family (locus or protein name [GenBank protein]).
Taxonomy ID: 1511761
Lineage: cellular organisms; Bacteria; Bacillati; Bacillota; Bacilli; Lactobacillales; Lactobacillaceae; Leuconostoc
Glycoside Hydrolases (GH) in 29 proteins; GlycosylTransferases (GT) in 26 proteins; Carbohydrate Esterases (CE) in 1 proteins; Carbohydrate-Binding Modules (CBM) in 5 proteins

GH1 (2): A6B45_04345 [API71948.1]; A6B45_04480 [API71971.1]
GH2 (1): A6B45_06195 (LacZ) [API72286.1]
GH3 (1): A6B45_04225 [API71926.1]
GH5 (1): A6B45_04085 [API71899.1]
GH8 (1): A6B45_07410 [API72511.1]
GH13 (5): A6B45_01855 [API71478.1]; A6B45_04025 [API71887.1]; A6B45_04375 [API71953.1]; A6B45_02465 [API71592.1]; A6B45_04320 [API71944.1]
GH25 (3): A6B45_06670 [API72372.1]; A6B45_07820 [API72588.1]; A6B45_02540 [API71606.1]
GH32 (3): A6B45_03445 [API71777.1]; A6B45_06650 [API72368.1]; A6B45_01335 [API71383.1]
GH36 (1): A6B45_04255 [API71932.1]
GH42 (1): A6B45_04075 [API71897.1]
GH43+CBM91 (1): A6B45_04090 [API71900.1]
GH51 (1): A6B45_04285 [API71938.1]
GH65 (1): A6B45_04305 [API71941.1]
GH68 (2): A6B45_06655 [API72369.1]; A6B45_06660 [API72370.1]
GH70 (2): A6B45_08350 [API72687.1]; A6B45_08375 [API72692.1]
GH70+GH70 (1): A6B45_04150 [API71911.1]
GH73 (2): A6B45_02740 [API71645.1]; A6B45_02275 [API71554.1]
GT2 (11): A6B45_00475 [API71243.1]; A6B45_06730 [API72384.1]; A6B45_06745 [API72387.1]; A6B45_06765 [API72391.1]; A6B45_04390 [API71956.1]; A6B45_06615 [API72361.1]; A6B45_07405 [API72510.1]; A6B45_06575 [API72355.1]; A6B45_06610 [API72360.1]; A6B45_06760 [API72390.1]; A6B45_06770 [API72392.1]
GT4 (6): A6B45_01875 [API71482.1]; A6B45_00055 [API71182.1]; A6B45_00050 [API71181.1]; A6B45_09275 [API72849.1]; A6B45_01870 [API71481.1]; A6B45_00220 [API71195.1]
GT8 (1): A6B45_04550 [API71983.1]
GT28 (1): A6B45_07060 [API72445.1]
GT51 (2): A6B45_03150 [API71722.1]; A6B45_05785 [API72212.1]
GT111 (1): A6B45_06625 [API72363.1]
GT113 (1): A6B45_02105 [API71521.1]
GT119 (2): A6B45_01200 [API71359.1]; A6B45_07615 [API72548.1]
GTnc (1): A6B45_06755 [API72389.1]
CE9 (1): A6B45_02050 [API71512.1]
CBM50 (2): A6B45_08960 [API72791.1]; A6B45_03115 [API71715.1]
CBM50+CBM50 (1): A6B45_01555 [API71422.1]
CBM50+CBM50+CBM50 (1): A6B45_01565 [API71424.1]